Organism: Canis familiaris

Inferred computationally, by protein orthology, from the curated human pathway; names of forms and residue numbers follow that pathway's proteins.

Steps, following the curated links (steps without a link are placed after those that make their inputs):

1. CBL binds CRK
Inputs: CRK, CRKL + phospho-CBL {O4'-phospho-L-tyrosine at 731, O4'-phospho-L-tyrosine at 700, O4'-phospho-L-tyrosine at 774}
Outputs: p(Y700,731,774)-CBL:CRK
Compartment: cytosol
Where:
  CRK, CRKL = any of CRKL, CRK
  p(Y700,731,774)-CBL:CRK = complex of CRK, CRKL, phospho-CBL {O4'-phospho-L-tyrosine at 731, O4'-phospho-L-tyrosine at 700, O4'-phospho-L-tyrosine at 774}
Evidence (PubMed): 8649859, 8626543
Leads to: step 2

2. CBL:CRKL binds RAPGEF1
Inputs: RAPGEF1 + p(Y700,731,774)-CBL:CRK
Outputs: p(Y700,731,774)-CBL:CRK:RAPGEF1
Compartment: cytosol
Where:
  p(Y700,731,774)-CBL:CRK:RAPGEF1 = complex of RAPGEF1, p(Y700,731,774)-CBL:CRK
Evidence (PubMed): 8626543, 9311917, 10657627

3. CBL ubiquitinates PI3K
Inputs: FYN-like kinases:p(Y731)-CBL:GRB2:p85-containing Class 1A PI3Ks + K48polyUb
Outputs: FYN-like kinases:p(Y731)-CBL:GRB2:Ubiquitinated p85-containing Class 1A PI3Ks
Compartment: cytosol
Where:
  FYN-like kinases:p(Y731)-CBL:GRB2:p85-containing Class 1A PI3Ks = complex of p85-containing Class 1A PI3Ks, FYN-like kinases, phospho-CBL {O4'-phospho-L-tyrosine at 731, O4'-phospho-L-tyrosine at 700, O4'-phospho-L-tyrosine at 774}, GRB2-1
  p85-containing Class 1A PI3Ks = any of PI3K alpha, PI3K beta, PI3K delta
  PI3K alpha = complex of PIK3CA, PI3K-regulatory subunits
  PI3K-regulatory subunits = any of PIK3R1, PIK3R2, PIK3R3 (LOC100856339)
  PI3K beta = complex of PI3K-regulatory subunits, PIK3CB
  PI3K delta = complex of PI3K-regulatory subunits, PIK3CD
  FYN-like kinases = any of FYN, HCK, LYN, SYK, YES1
  FYN-like kinases:p(Y731)-CBL:GRB2:Ubiquitinated p85-containing Class 1A PI3Ks = complex of FYN-like kinases, K63polyUb-p85-containing Class 1A PI3Ks, phospho-CBL {O4'-phospho-L-tyrosine at 731, O4'-phospho-L-tyrosine at 700, O4'-phospho-L-tyrosine at 774}, GRB2-1
  K63polyUb-p85-containing Class 1A PI3Ks = any of K63polyUb-PI3K alpha, K63polyUb-PI3K beta, K63polyUb-PI3K delta
  K63polyUb-PI3K alpha = complex of PIK3CA, K63polyUb-PI3K-regulatory subunits
  K63polyUb-PI3K-regulatory subunits = any of K63polyUb-PIK3R1, K63polyUb-PIK3R2, K63polyUb-PIK3R3 (LOC100856339)
  K63polyUb-PIK3R1: with ubiquitinylated lysine
  K63polyUb-PIK3R2: with ubiquitinylated lysine
  K63polyUb-PIK3R3 (LOC100856339): with ubiquitinylated lysine
  K63polyUb-PI3K beta = complex of K63polyUb-PI3K-regulatory subunits, PIK3CB
  K63polyUb-PI3K delta = complex of PIK3CD, K63polyUb-PI3K-regulatory subunits
Evidence (PubMed): 11087752, 11994499, 18374639

4. CBL binds VAV
Inputs: phospho-CBL {O4'-phospho-L-tyrosine at 731, O4'-phospho-L-tyrosine at 700, O4'-phospho-L-tyrosine at 774} + VAV1
Outputs: p(Y700,731,774)-CBL:VAV1
Compartment: cytosol
Where:
  p(Y700,731,774)-CBL:VAV1 = complex of phospho-CBL {O4'-phospho-L-tyrosine at 731, O4'-phospho-L-tyrosine at 700, O4'-phospho-L-tyrosine at 774}, VAV1
Evidence (PubMed): 9200440, 12881521

5. CBL, GRB2, FYN and PI3K p85 subunit are constitutively associated
Inputs: p85-containing Class 1A PI3Ks + FYN-like kinases + CBL + GRB2-1
Outputs: FYN-like kinases:CBL:GRB2:p85-containing Class 1A PI3Ks
Compartment: cytosol
Where:
  FYN-like kinases:CBL:GRB2:p85-containing Class 1A PI3Ks = complex of p85-containing Class 1A PI3Ks, FYN-like kinases, CBL, GRB2-1
Evidence (PubMed): 8621719, 9890970, 9590251, 8995358, 7537740, 9259313, 7629144

Participating genes (17): A0A8I3NGQ0, CBL, CRKL, FYN, GRB2, HCK, LOC100856339, LYN, PIK3CA, PIK3CB, PIK3CD, PIK3R1, PIK3R2, RAPGEF1, SYK, VAV1, YES1

These steps make up the pathway: Regulation of signaling by CBL
Reactome R-CFA-912631

Part of: Interleukin-3, Interleukin-5 and GM-CSF signaling

Evidence (PubMed): 8621719, 9461587, 9890970, 9590251, 11994499, 8995358, 9414268, 7537740, 18374639, 7629144, 11526404